Pdzrn3
Organism: Rattus norvegicus (translated from human by orthology)
Identifier: A0A0G2K4K7

Regulation collected from pathway and interaction resources:
- Bmpr2 acts on Pdzrn3 [HPRD, PhosphoPoint; PMID 15188402]
- Ube2d2 (Ubiquitin-conjugating enzyme E2 D2) activates Pdzrn3 [SIGNOR; PMID 17576800]
- A0A0G2JSI8 regulates transcription of Pdzrn3 [ARACNe-GTEx, HTRIdb, ReMap, DoRothEA confidence C; PMID 20610535]